# Pyruvate metabolism - Prevotella dentalis
KEGG pathway pdt00620
Organism: Prevotella dentalis (Prokaryotes > Bacteria > Bacteroidota > Prevotella)
The steps and any description are KEGG's general ones. This genome's genes are matched to them by orthology.
Class: Metabolism > Carbohydrate metabolism

Pyruvate oxidation, pyruvate => acetyl-CoA (module M00307, complete in this genome)
1. Pyruvate + Thiamin diphosphate => 2-(alpha-Hydroxyethyl)thiamine diphosphate. Reaction R00014. No gene is listed for this step.
2. 2-(alpha-Hydroxyethyl)thiamine diphosphate + Enzyme N6-(lipoyl)lysine => [Dihydrolipoyllysine-residue acetyltransferase] S-acetyldihydrolipoyllysine + Thiamin diphosphate. Reaction R03270. No gene is listed for this step.
3. [Dihydrolipoyllysine-residue acetyltransferase] S-acetyldihydrolipoyllysine <=> Acetyl-CoA + Enzyme N6-(dihydrolipoyl)lysine. Reaction R02569. No gene is listed for this step.
- Alternative to steps 1-3: Pyruvate => Acetyl-CoA. Pyruvate + CoA + NAD+ <=> Acetyl-CoA + CO2 + NADH + H+ (R00209, EC 1.2.1.104). Catalysed by dihydrolipoyl dehydrogenase: Prede_1945. Alternatively: 2 Reduced ferredoxin + Acetyl-CoA + CO2 + 2 H+ <=> 2 Oxidized ferredoxin + Pyruvate + CoA (R01196, EC 1.2.7.1, 1.2.7.11). Catalysed by 2-oxoglutarate/2-oxoacid ferredoxin oxidoreductase subunit alpha: Prede_1278; 2-oxoglutarate/2-oxoacid ferredoxin oxidoreductase subunit beta: Prede_1279; pyruvate-ferredoxin/flavodoxin oxidoreductase: Prede_0807. Alternatively: Pyruvate + CoA + Oxidized flavodoxin <=> Acetyl-CoA + CO2 + Reduced flavodoxin (R10866, EC 1.2.8.1). Catalysed by pyruvate-ferredoxin/flavodoxin oxidoreductase: Prede_0807.
4. Enzyme N6-(dihydrolipoyl)lysine <=> Enzyme N6-(lipoyl)lysine. Enzyme N6-(dihydrolipoyl)lysine + NAD+ <=> Enzyme N6-(lipoyl)lysine + NADH + H+ (R07618, EC 1.8.1.4). Catalysed by dihydrolipoyl dehydrogenase: Prede_1945.

Phosphate acetyltransferase-acetate kinase pathway, acetyl-CoA => acetate (module M00579, complete in this genome)
1. Acetyl-CoA <=> Acetyl phosphate. Acetyl-CoA + Orthophosphate <=> CoA + Acetyl phosphate (R00230, EC 2.3.1.8). Catalysed by phosphate acetyltransferase: Prede_0133.
2. Acetyl phosphate <=> Acetate. ATP + Acetate <=> ADP + Acetyl phosphate (R00315, EC 2.7.2.1). Catalysed by acetate kinase: Prede_0134.

CAM (Crassulacean acid metabolism), light (module M00169, complete in this genome)
1. (S)-Malate <=> Pyruvate + CO2. (S)-Malate + NADP+ <=> Pyruvate + CO2 + NADPH + H+ (R00216, EC 1.1.1.40). Catalysed by malate dehydrogenase (oxaloacetate-decarboxylating)(NADP+): Prede_0531.
2. Pyruvate <=> Phosphoenolpyruvate. ATP + Pyruvate + Orthophosphate <=> AMP + Phosphoenolpyruvate + Diphosphate (R00206, EC 2.7.9.1). Catalysed by pyruvate, orthophosphate dikinase: Prede_0485.

Further reactions
- Oxaloacetate <=> (S)-Malate. (S)-Malate + NAD+ <=> Oxaloacetate + NADH + H+ (R00342, EC 1.1.1.37). Catalysed by malate dehydrogenase: Prede_0197.
- Phosphoenolpyruvate => Pyruvate. ATP + Pyruvate <=> ADP + Phosphoenolpyruvate (R00200, EC 2.7.1.40). Catalysed by pyruvate kinase: Prede_2293.
- Acetyl-CoA + Formate <=> Pyruvate. Acetyl-CoA + Formate <=> CoA + Pyruvate (R00212, EC 2.3.1.54). Catalysed by formate C-acetyltransferase: Prede_2033.
- Acetate <=> Acetyl adenylate. ATP + Acetate <=> Diphosphate + Acetyl adenylate (R00316, EC 6.2.1.1). Catalysed by acetyl-CoA synthetase: Prede_0152.
- Acetyl adenylate <=> Acetyl-CoA. Acetyl adenylate + CoA <=> AMP + Acetyl-CoA (R00236, EC 6.2.1.1). Catalysed by acetyl-CoA synthetase: Prede_0152.
- Pyruvate => Oxaloacetate. ATP + Pyruvate + HCO3- <=> ADP + Orthophosphate + Oxaloacetate (R00344, EC 6.4.1.1). Catalysed by pyruvate carboxylase subunit B: Prede_1608.
- Acetyl-CoA => alpha-Isopropylmalate. alpha-Isopropylmalate + CoA <=> Acetyl-CoA + 3-Methyl-2-oxobutanoic acid + H2O (R01213, EC 2.3.3.13). Catalysed by 2-isopropylmalate synthase: Prede_0777.
- Oxaloacetate <=> Phosphoenolpyruvate. ATP + Oxaloacetate <=> ADP + Phosphoenolpyruvate + CO2 (R00341, EC 4.1.1.49). Catalysed by phosphoenolpyruvate carboxykinase (ATP): Prede_1281.
- Phosphoenolpyruvate => Pyruvate. Nucleoside triphosphate + Pyruvate <=> NDP + Phosphoenolpyruvate (R02320, EC 2.7.1.40). Catalysed by pyruvate kinase: Prede_2293.
- (S)-Malate <=> Fumarate. (S)-Malate <=> Fumarate + H2O (R01082, EC 4.2.1.2). Catalysed by fumarate hydratase, class I: Prede_1530.
- (R)-S-Lactoylglutathione => (R)-Lactate. (R)-S-Lactoylglutathione + H2O <=> Glutathione + (R)-Lactate (R01736, EC 3.1.2.6). Catalysed by hydroxyacylglutathione hydrolase: Prede_0649.

Modules complete in this genome
- Phosphate acetyltransferase-acetate kinase pathway, acetyl-CoA => acetate (M00579)
- Pyruvate oxidation, pyruvate => acetyl-CoA (M00307)
- CAM (Crassulacean acid metabolism), light (M00169)
